UMP biosynthesis via de novo pathway in Streptomyces sioyaensis

Class: Pyrimidine metabolism. Proteins placed by automatic annotation (unreviewed entries).

Sub-pathway: (S)-dihydroorotate from bicarbonate
Step 1 of 3: carbamoyl-phosphate synthase (glutamine-hydrolyzing) (EC 6.3.5.5); glutaminase (EC 3.5.1.2). Genes: carA (EST54_03920, A0A4Q1RA34)
  hydrogencarbonate + L-glutamine + 2 ATP + H2O = carbamoyl phosphate + L-glutamate + 2 ADP + phosphate + 2 H(+) [RHEA:18633]
  L-glutamine + H2O = L-glutamate + NH4(+) [RHEA:15889]
Step 1 of 3: carbamoyl-phosphate synthase (glutamine-hydrolyzing) (EC 6.3.5.5); carbamoyl-phosphate synthase (ammonia) (EC 6.3.4.16). Genes: carB (EST54_03915, A0A4Q1R9X5)
  hydrogencarbonate + L-glutamine + 2 ATP + H2O = carbamoyl phosphate + L-glutamate + 2 ADP + phosphate + 2 H(+) [RHEA:18633]
  hydrogencarbonate + NH4(+) + 2 ATP = carbamoyl phosphate + 2 ADP + phosphate + 2 H(+) [RHEA:18029]
Step 2 of 3: aspartate carbamoyltransferase (EC 2.1.3.2). Genes: pyrB (EST54_03935, A0A4Q1RA12)
  carbamoyl phosphate + L-aspartate = N-carbamoyl-L-aspartate + phosphate + H(+) [RHEA:20013]
Step 3 of 3: dihydroorotase (EC 3.5.2.3). Genes: pyrC (EST54_03930, A0A4Q1R9Z6)
  (S)-dihydroorotate + H2O = N-carbamoyl-L-aspartate + H(+) [RHEA:24296]

Sub-pathway: orotate from (S)-dihydroorotate (quinone route)
Step 1 of 1: dihydroorotate dehydrogenase (quinone) (EC 1.3.5.2). Genes: pyrD (EST54_03910, A0A4Q1R9X6)
  (S)-dihydroorotate + a quinone = orotate + a quinol [RHEA:30187]

Sub-pathway: UMP from orotate
Step 1 of 2: orotate phosphoribosyltransferase (EC 2.4.2.10). Genes: pyrE (EST54_13470, A0A4Q1R286)
  orotidine 5'-phosphate + diphosphate = orotate + 5-phospho-alpha-D-ribose 1-diphosphate [RHEA:10380]
Step 2 of 2: orotidine-5'-phosphate decarboxylase (EC 4.1.1.23). Genes: pyrF (EST54_03905, A0A4Q1RA51)
  orotidine 5'-phosphate + H(+) = UMP + CO2 [RHEA:11596]
